Aminoacyl-tRNA biosynthesis - Methanospirillum hungatei
KEGG pathway mhu00970
Organism: Methanospirillum hungatei (Prokaryotes > Archaea > Methanobacteriota > Methanospirillum)
Projected from a reference pathway through KEGG orthologs, so not all of it need apply to this organism.
Class: Genetic Information Processing > Translation

[Reactions]
* L-Asparaginyl-tRNA(Asn) => L-Aspartyl-tRNA(Asn). L-Asparaginyl-tRNA(Asn) + L-Glutamate + Orthophosphate + ADP <=> L-Aspartyl-tRNA(Asn) + L-Glutamine + ATP + H2O (R04212, EC 6.3.5.6). Catalysed by aspartyl-tRNA(Asn)/glutamyl-tRNA(Gln) amidotransferase subunit A: Mhun_1013; aspartyl-tRNA(Asn)/glutamyl-tRNA(Gln) amidotransferase subunit B: Mhun_1012; aspartyl-tRNA(Asn)/glutamyl-tRNA(Gln) amidotransferase subunit C: Mhun_1014.
* Glutaminyl-tRNA => L-Glutamyl-tRNA(Gln). Glutaminyl-tRNA + L-Glutamate + Orthophosphate + ADP <=> L-Glutamyl-tRNA(Gln) + L-Glutamine + ATP + H2O (R03905, EC 6.3.5.7). Catalysed by aspartyl-tRNA(Asn)/glutamyl-tRNA(Gln) amidotransferase subunit A: Mhun_1013; aspartyl-tRNA(Asn)/glutamyl-tRNA(Gln) amidotransferase subunit B: Mhun_1012; aspartyl-tRNA(Asn)/glutamyl-tRNA(Gln) amidotransferase subunit C: Mhun_1014.
* L-Glutamate => L-Glutamyl-tRNA(Glu). tRNA(Glu) + L-Glutamate + ATP <=> L-Glutamyl-tRNA(Glu) + Diphosphate + AMP (R05578, EC 6.1.1.17). Catalysed by glutamyl-tRNA synthetase: Mhun_2885.

[Other genes on the map]
* Mhun_R0002: tRNA-Ala [K14218]
* Mhun_R0022: tRNA-Ala [K14218]
* Mhun_R0026: tRNA-Ala [K14218]
* Mhun_R0047: tRNA-Ala [K14218]
* Mhun_R0067: tRNA-Ala [K14218]
* Mhun_R0071: tRNA-Ala [K14218]
* Mhun_R0007: tRNA-Arg [K14219]
* Mhun_R0008: tRNA-Arg [K14219]
* Mhun_R0012: tRNA-Arg [K14219]
* Mhun_R0015: tRNA-Arg [K14219]
* Mhun_R0038: tRNA-Arg [K14219]
* Mhun_R0042: tRNA-Asn [K14220]
* Mhun_R0028: tRNA-Asp [K14221]
* Mhun_R0052: tRNA-Asp [K14221]
* Mhun_R0036: tRNA-Cys [K14222]
* Mhun_R0037: tRNA-Cys [K14222]
* Mhun_R0029: tRNA-Gln [K14223]
* Mhun_R0039: tRNA-Gln [K14223]
* Mhun_R0016: tRNA-Glu [K14224]
* Mhun_R0017: tRNA-Glu [K14224]
* Mhun_R0018: tRNA-Gly [K14225]
* Mhun_R0051: tRNA-Gly [K14225]
* Mhun_R0059: tRNA-Gly [K14225]
* Mhun_R0048: tRNA-His [K14226]
* Mhun_R0045: tRNA-Ile [K14227]
* Mhun_R0010: tRNA-Leu [K14228]
* Mhun_R0013: tRNA-Leu [K14228]
* Mhun_R0041: tRNA-Leu [K14228]
* Mhun_R0046: tRNA-Leu [K14228]
* Mhun_R0056: tRNA-Leu [K14228]
* Mhun_R0006: tRNA-Lys [K14229]
* Mhun_R0014: tRNA-Lys [K14229]
* Mhun_R0043: tRNA-Met [K14230]
* Mhun_R0049: tRNA-Met [K14230]
* Mhun_R0063: tRNA-Met [K14230]
* Mhun_R0057: tRNA-Phe [K14231]
* Mhun_R0023: tRNA-Pro [K14232]
* Mhun_R0033: tRNA-Pro [K14232]
* Mhun_R0060: tRNA-Pro [K14232]
* Mhun_R0019: tRNA-Ser [K14233]
* Mhun_R0020: tRNA-Ser [K14233]
* Mhun_R0040: tRNA-Ser [K14233]
* Mhun_R0061: tRNA-Ser [K14233]
* Mhun_R0021: tRNA-Thr [K14234]
* Mhun_R0031: tRNA-Thr [K14234]
* Mhun_R0050: tRNA-Thr [K14234]
* Mhun_R0034: tRNA-Trp [K14235]
* Mhun_R0053: tRNA-Tyr [K14236]
* Mhun_R0011: tRNA-Val [K14237]
* Mhun_R0058: tRNA-Val [K14237]
* Mhun_R0062: tRNA-Val [K14237]

[Compounds on the reference map, across all species]
L-Glutamate; Glycine; L-Alanine; L-Lysine; L-Aspartate; L-Arginine; L-Glutamine; L-Serine; L-Methionine; L-Tryptophan; L-Phenylalanine; L-Tyrosine; L-Cysteine; Tetrahydrofolate; L-Leucine; L-Histidine; L-Proline; L-Asparagine; L-Valine; L-Threonine; 10-Formyltetrahydrofolate; L-Isoleucine; L-Alanyl-tRNA; O-Phospho-L-serine; L-Lysyl-tRNA; L-Leucyl-tRNA; L-Arginyl-tRNA(Arg); Glutaminyl-tRNA; Glycyl-tRNA(Gly); L-Methionyl-tRNA; L-Seryl-tRNA(Ser); L-Valyl-tRNA(Val); L-Prolyl-tRNA(Pro); L-Tyrosyl-tRNA(Tyr); L-Aspartyl-tRNA(Asp); L-Glutamyl-tRNA(Glu); L-Histidyl-tRNA(His); L-Threonyl-tRNA(Thr); L-Cysteinyl-tRNA(Cys); L-Isoleucyl-tRNA(Ile); N-Formylmethionyl-tRNA; L-Asparaginyl-tRNA(Asn); L-Phenylalanyl-tRNA(Phe); L-Tryptophanyl-tRNA(Trp); L-Glutamyl-tRNA(Gln); L-Aspartyl-tRNA(Asn); L-Seryl-tRNA(Sec); L-Selenocysteinyl-tRNA(Sec); L-Pyrrolysine; O-Phosphoseryl-tRNA(Sec); O-Phosphoseryl-tRNA(Cys); L-Pyrrolysyl-tRNA(Pyl)

[Related pathways]
* Alanine, aspartate and glutamate metabolism; Glycine, serine and threonine metabolism; Cysteine and methionine metabolism; Valine, leucine and isoleucine biosynthesis; Lysine biosynthesis; Arginine and proline metabolism; Histidine metabolism; Tryptophan metabolism; Phenylalanine, tyrosine and tryptophan biosynthesis
